Organism: Zalophus californianus. Proteins placed by automatic annotation (unreviewed entries).

Sub-pathway: (S)-3-hydroxy-3-methylglutaryl-CoA from 3-isovaleryl-CoA
Step 1 of 3: isovaleryl-CoA dehydrogenase (EC 1.3.8.4); short-chain acyl-CoA dehydrogenase (EC 1.3.8.1). Genes: IVD (A0A6J2B972)
  3-methylbutanoyl-CoA + oxidized [electron-transfer flavoprotein] + H(+) = 3-methylbut-2-enoyl-CoA + reduced [electron-transfer flavoprotein] [RHEA:12276]
  butanoyl-CoA + oxidized [electron-transfer flavoprotein] + H(+) = (2E)-butenoyl-CoA + reduced [electron-transfer flavoprotein] [RHEA:24004]
  hexanoyl-CoA + oxidized [electron-transfer flavoprotein] + H(+) = (2E)-hexenoyl-CoA + reduced [electron-transfer flavoprotein] [RHEA:43464]
  pentanoyl-CoA + oxidized [electron-transfer flavoprotein] + H(+) = (2E)-pentenoyl-CoA + reduced [electron-transfer flavoprotein] [RHEA:43456]
Step 2 of 3: methylcrotonoyl-CoA carboxylase (EC 6.4.1.4). Genes: MCCC2 (A0A6J2DYM6)
  3-methylbut-2-enoyl-CoA + hydrogencarbonate + ATP = 3-methyl-(2E)-glutaconyl-CoA + ADP + phosphate + H(+) [RHEA:13589]

Pathway: L-leucine degradation (amino-acid degradation) in Zalophus californianus.
